Alanine and aspartate metabolism in Aeromonas caviae FDAARGOS 72
Subsystem of AGORA2 Aeromonas caviae FDAARGOS 72, a genome-scale metabolic model of Aeromonas caviae FDAARGOS 72, version 2.01. It holds 12 reactions and 14 genes.

reaction | equation | compartment | EC | gene rule | PMID
Alanine dehydrogenase (EC 1.4.1.1) | L-alanine + H2O + NAD+ <-> H+ + NADH + Ammonium + Pyruvate | cytosol | 1.4.1.1 | Aeromonas_caviae_FDAARGOS_72__.RAST.CDS.335 | -
ala-L[c]:3-oxopropanoate aminotransferase | 2-methyl-3-oxopropanoate + L-alanine <-> (S)-3-aminoisobutyric acid + Pyruvate | cytosol | 2.6.1.18 | Aeromonas_caviae_FDAARGOS_72__.RAST.CDS.2500 or Aeromonas_caviae_FDAARGOS_72__.RAST.CDS.2839 | -
Alanine Racemase | L-alanine <-> D-alanine | cytosol | 5.1.1.1 | Aeromonas_caviae_FDAARGOS_72__.RAST.CDS.80 or Aeromonas_caviae_FDAARGOS_72__.RAST.CDS.1762 | -
D-alanine--D-alanine ligase (EC 6.3.2.4) | 2 D-alanine + ATP -> ADP + D-Alanyl-D-alanine + H+ + phosphate | cytosol | 6.3.2.4 | - | -
D-Amino acid dehydrogenase | D-alanine + FAD + H2O -> FADH2 + Ammonium + Pyruvate | cytosol | 1.4.99.1 | Aeromonas_caviae_FDAARGOS_72__.RAST.CDS.794 | -
Argininosuccinate Lyase | N(omega)-(L-Arginino)succinate <-> L-arginine + Fumarate | cytosol | 4.3.2.1 | Aeromonas_caviae_FDAARGOS_72__.RAST.CDS.3289 | -
Argininosuccinate Synthase | L-aspartate + ATP + L-citrulline -> AMP + N(omega)-(L-Arginino)succinate + H+ + Diphosphate | cytosol | 6.3.4.5 | Aeromonas_caviae_FDAARGOS_72__.RAST.CDS.3288 | -
Asparagine Synthase (Glutamine-Hydrolysing) | L-aspartate + ATP + L-glutamine + H2O -> AMP + L-asparagine + L-glutamate + H+ + Diphosphate | cytosol | 6.3.5.4 | Aeromonas_caviae_FDAARGOS_72__.RAST.CDS.972 | -
L-Asparagine Amidohydrolase / Cyanoamino Acid Metabolism / Nitrogen Metabolism Ec:3.5.1.1 Ec:3.5.1.38 | L-asparagine + H2O -> L-aspartate + Ammonium | cytosol | 3.5.1.38 | Aeromonas_caviae_FDAARGOS_72__.RAST.CDS.3189 | -
asparagine synthetase | L-aspartate + ATP + Ammonium -> AMP + L-asparagine + H+ + Diphosphate | cytosol | 6.3.1.1 | Aeromonas_caviae_FDAARGOS_72__.RAST.CDS.2913 | -
L-aspartase | L-aspartate -> Fumarate + Ammonium | cytosol | 4.3.1.1 | Aeromonas_caviae_FDAARGOS_72__.RAST.CDS.2028 | -
Aspartate Transaminase | 2-Oxoglutarate + L-aspartate <-> L-glutamate + Oxaloacetate | cytosol | 2.6.1.1 | Aeromonas_caviae_FDAARGOS_72__.RAST.CDS.284 or Aeromonas_caviae_FDAARGOS_72__.RAST.CDS.1146 | -